AGORA2 Pyramidobacter piscolens W5455: Citric acid cycle
Organism: Pyramidobacter piscolens W5455
15 reactions and 20 genes.
Reactions are grouped by the subsystem they have in other AGORA2 strains.

- Citrate <-> cis-Aconitate + H2O in the cytoplasm. aconitase (half-reaction A, Citrate hydro-lyase) (EC 4.2.1.3), encoded by g.1034.peg.311.
- cis-Aconitate + H2O <-> Isocitrate in the cytoplasm. aconitase (half-reaction B, Isocitrate hydro-lyase) (EC 4.2.1.3), encoded by g.1034.peg.311.
- Citrate -> Acetate + Oxaloacetate in the cytoplasm. Citrate Lyase (EC 4.1.3.6), encoded by g.1034.peg.1280 or g.1034.peg.1719 or g.1034.peg.2076 or g.1034.peg.1866 or g.1034.peg.1347.
- L-malate + NAD+ <-> H+ + NADH + Oxaloacetate in the cytoplasm. Malate Dehydrogenase (EC 1.1.1.299, 1.1.1.37), no gene assigned.
- ITP(3-) + Oxaloacetate -> CO2 + IDP(3-) + Phosphoenolpyruvate in the cytoplasm. ITP oxaloacetate carboxy lyase adding ITP phosphoenolpyruvate forming, irreversible, encoded by g.1034.peg.1916.
- ATP + Oxaloacetate -> ADP + CO2 + Phosphoenolpyruvate in the cytoplasm. phosphoenolpyruvate carboxykinase (EC 4.1.1.49), encoded by 352165.3.1902_20.peg.
- FADH2 + Ubiquinone-8 <-> FAD + Ubiquinol-8 in the cytoplasm. succinate dehyrdogenase (EC 1.3.99.1), encoded by g.1034.peg.529 and unknown gene.
- Fumarate + Menaquinol 8 -> Menaquinone 8 + Succinate in the cytoplasm. fumarate reductase (EC 1.3.99.1), encoded by 352165.3.1715_22.peg or 352165.3.1716_23.peg.
- FAD + Succinate <-> FADH2 + Fumarate in the cytoplasm. succinate dehydrogenase (EC 1.3.5.2), encoded by g.1034.peg.529 and unknown genes.
- 2-Demethylmenaquinol 8 + Fumarate -> 2-Demethylmenaquinone 8 + Succinate in the cytoplasm. fumarate reductase (EC 1.3.99.1), encoded by 352165.3.1715_22.peg or 352165.3.1716_23.peg.
- Ubiquinone-8 + Succinate -> Fumarate + Ubiquinol-8 in the cytoplasm. succinate dehydrogenase (irreversible) (EC 1.3.5.2), no gene assigned.
- Fumarate + Ubiquinol-8 -> Ubiquinone-8 + Succinate in the cytoplasm. fumarate reductase (EC 1.3.99.1), no gene assigned.
- ATP + CoA + Succinate <-> ADP + phosphate + Succinyl-CoA in the cytoplasm. succinyl-CoA synthetase (ADP-forming) (EC 6.2.1.5), no gene assigned.
- CO2 + Reduced ferredoxin + Succinyl-CoA <-> 2-Oxoglutarate + CoA + Oxidized ferredoxin + H+ in the cytoplasm. 2-oxoglutarate synthase (rev) (EC 1.2.7.3), encoded by 352165.3.2379_16.peg or 352165.3.2380_14.peg or 352165.3.2381_15.peg or 352165.3.2382_17.peg or 352165.3.777_17.peg or 352165.3.778_15.peg or 352165.3.779_14.peg or 352165.3.780_16.peg.
- Fumarate + H2O <-> L-malate in the cytoplasm. Fumarase (EC 4.2.1.2), encoded by 352165.3.985_36.peg.